Valine, leucine and isoleucine degradation - Skermanella rosea
KEGG pathway sroe00280
Organism: Skermanella rosea (Prokaryotes > Bacteria > Alphaproteobacteria > Skermanella)
Projected from a reference pathway through KEGG orthologs, so not all of it need apply to this organism.
Class: Metabolism > Amino acid metabolism

Leucine degradation, leucine => acetoacetate + acetyl-CoA (module M00036, partly present)
(1) L-Leucine <=> 4-Methyl-2-oxopentanoate. L-Leucine + 2-Oxoglutarate <=> 4-Methyl-2-oxopentanoate + L-Glutamate (R01090, EC 2.6.1.42). Catalysed by branched-chain amino acid aminotransferase: JL101_016325, JL101_034965.
(2) 4-Methyl-2-oxopentanoate + Enzyme N6-(lipoyl)lysine => [Dihydrolipoyllysine-residue (2-methylpropanoyl)transferase] S-(3-methylbutanoyl)dihydrolipoyllysine. Reaction R07601 then R07602. No gene is listed for this step.
(3) [Dihydrolipoyllysine-residue (2-methylpropanoyl)transferase] S-(3-methylbutanoyl)dihydrolipoyllysine => 3-Methylbutanoyl-CoA + Enzyme N6-(dihydrolipoyl)lysine. Reaction R04097. No gene is listed for this step.
(4) Enzyme N6-(dihydrolipoyl)lysine => Enzyme N6-(lipoyl)lysine. Enzyme N6-(dihydrolipoyl)lysine + NAD+ <=> Enzyme N6-(lipoyl)lysine + NADH + H+ (R07618, EC 1.8.1.4). Catalysed by dihydrolipoyl dehydrogenase: lpdA (JL101_001530), lpdA (JL101_012305).
(5) From the product of step 3: 3-Methylbutanoyl-CoA => 3-Methylcrotonyl-CoA. 3-Methylbutanoyl-CoA + FAD <=> 3-Methylcrotonyl-CoA + FADH2 (R04095, EC 1.3.8.7). Catalysed by acyl-CoA dehydrogenase: JL101_010505.
(6) 3-Methylcrotonyl-CoA => 3-Methylglutaconyl-CoA. ATP + 3-Methylcrotonyl-CoA + HCO3- <=> ADP + Orthophosphate + 3-Methylglutaconyl-CoA (R04138, EC 6.4.1.4). Catalysed by 3-methylcrotonyl-CoA carboxylase beta subunit: JL101_015890.
(7) 3-Methylglutaconyl-CoA <=> (S)-3-Hydroxy-3-methylglutaryl-CoA. (S)-3-Hydroxy-3-methylglutaryl-CoA <=> 3-Methylglutaconyl-CoA + H2O (R02085, EC 4.2.1.18). Catalysed by methylglutaconyl-CoA hydratase: JL101_015885.
(8) (S)-3-Hydroxy-3-methylglutaryl-CoA => Acetoacetate. (S)-3-Hydroxy-3-methylglutaryl-CoA <=> Acetyl-CoA + Acetoacetate (R01360, EC 4.1.3.4). Catalysed by hydroxymethylglutaryl-CoA lyase: JL101_000470, JL101_032020, JL101_032050.

Propanoyl-CoA metabolism, propanoyl-CoA => succinyl-CoA (module M00741, partly present)
(1) Propanoyl-CoA => (S)-Methylmalonyl-CoA. ATP + Propanoyl-CoA + HCO3- <=> ADP + Orthophosphate + (S)-Methylmalonyl-CoA (R01859, EC 6.4.1.3). Catalysed by propionyl-CoA carboxylase alpha subunit: JL101_014240.
(2) (S)-Methylmalonyl-CoA <=> (R)-Methylmalonyl-CoA. (R)-Methylmalonyl-CoA <=> (S)-Methylmalonyl-CoA (R02765, EC 5.1.99.1). Catalysed by methylmalonyl-CoA/ethylmalonyl-CoA epimerase: mce (JL101_010705).
(3) (R)-Methylmalonyl-CoA <=> Succinyl-CoA (R00833, EC 5.4.99.2). Catalysed by methylmalonyl-CoA mutase: scpA (JL101_014230); methylmalonyl-CoA mutase, N-terminal domain: JL101_004020; methylmalonyl-CoA mutase, C-terminal domain: JL101_004025.

Further reactions
* (S)-2-Methylbutanoyl-CoA => 2-Methylbut-2-enoyl-CoA. (S)-2-Methylbutanoyl-CoA + Acceptor <=> 2-Methylbut-2-enoyl-CoA + Reduced acceptor (R03172, EC 1.3.8.1, 1.3.8.7). Catalysed by butyryl-CoA dehydrogenase: JL101_000445; acyl-CoA dehydrogenase: JL101_010505.
* 2-Methylbut-2-enoyl-CoA => (2S,3S)-3-Hydroxy-2-methylbutanoyl-CoA. (2S,3S)-3-Hydroxy-2-methylbutanoyl-CoA <=> 2-Methylbut-2-enoyl-CoA + H2O (R04204, EC 4.2.1.17). Catalysed by enoyl-CoA hydratase: JL101_028645.
* 2-Methylacetoacetyl-CoA => Propanoyl-CoA + Acetyl-CoA. Propanoyl-CoA + Acetyl-CoA <=> CoA + 2-Methylacetoacetyl-CoA (R00927, EC 2.3.1.16). Catalysed by acetyl-CoA acyltransferase: JL101_003310.
* Acetyl-CoA <=> Acetoacetyl-CoA. 2 Acetyl-CoA <=> CoA + Acetoacetyl-CoA (R00238, EC 2.3.1.16, 2.3.1.9). Catalysed by acetyl-CoA C-acetyltransferase: JL101_000435, JL101_013875, bktB (JL101_021395), JL101_029225; acetyl-CoA acyltransferase: JL101_003310.
* 2-Methylpropanoyl-CoA => 2-Methylprop-2-enoyl-CoA. 2-Methylpropanoyl-CoA + Acceptor <=> 2-Methylprop-2-enoyl-CoA + Reduced acceptor (R02661, EC 1.3.8.1, 1.3.8.7). Catalysed by butyryl-CoA dehydrogenase: JL101_000445; acyl-CoA dehydrogenase: JL101_010505.
* 2-Methylprop-2-enoyl-CoA => (S)-3-Hydroxyisobutyryl-CoA. 2-Methylprop-2-enoyl-CoA + H2O <=> (S)-3-Hydroxyisobutyryl-CoA (R04224, EC 4.2.1.17). Catalysed by enoyl-CoA hydratase: JL101_028645.
* (S)-3-Hydroxyisobutyrate <=> (S)-Methylmalonate semialdehyde. (S)-3-Hydroxyisobutyrate + NAD+ <=> (S)-Methylmalonate semialdehyde + NADH + H+ (R05066, EC 1.1.1.31). Catalysed by 3-hydroxyisobutyrate dehydrogenase: mmsB (JL101_001295).
* (S)-Methylmalonate semialdehyde => Methylmalonate. (S)-Methylmalonate semialdehyde + NAD+ + H2O <=> Methylmalonate + NADH + H+ (R03869, EC 1.2.1.3). Catalysed by aldehyde dehydrogenase (NAD+): JL101_008395, JL101_031640.
* Methylmalonate => (R)-Methylmalonyl-CoA. Methylmalonate + CoA + ATP <=> (R)-Methylmalonyl-CoA + AMP + Diphosphate (R03383, EC 6.2.1.-). Catalysed by malonyl-CoA/methylmalonyl-CoA synthetase: JL101_011255, JL101_023630.
* 3-Methylcrotonyl-CoA <=> 3-Hydroxyisovaleryl-CoA. 3-Hydroxyisovaleryl-CoA <=> 3-Methylcrotonyl-CoA + H2O (R04137, EC 4.2.1.17). Catalysed by enoyl-CoA hydratase: JL101_028645.
* Acetoacetate <=> Acetoacetyl-CoA. Succinyl-CoA + Acetoacetate <=> Succinate + Acetoacetyl-CoA (R00410, EC 2.8.3.5). Catalysed by 3-oxoacid CoA-transferase subunit A: JL101_024915, JL101_026035; 3-oxoacid CoA-transferase subunit B: JL101_024910, JL101_026040.
* L-Valine <=> 3-Methyl-2-oxobutanoic acid. L-Valine + 2-Oxoglutarate <=> 3-Methyl-2-oxobutanoic acid + L-Glutamate (R01214, EC 2.6.1.42). Catalysed by branched-chain amino acid aminotransferase: JL101_016325, JL101_034965.
* L-Isoleucine <=> (S)-3-Methyl-2-oxopentanoic acid. L-Isoleucine + 2-Oxoglutarate <=> (S)-3-Methyl-2-oxopentanoic acid + L-Glutamate (R02199, EC 2.6.1.42). Catalysed by branched-chain amino acid aminotransferase: JL101_016325, JL101_034965.
* L-3-Aminoisobutanoate <=> (S)-Methylmalonate semialdehyde. L-Alanine + (S)-Methylmalonate semialdehyde <=> Pyruvate + L-3-Aminoisobutanoate (R04187, EC 2.6.1.18). Catalysed by beta-alanine--pyruvate transaminase: JL101_019710.
